Pathway: Galactose metabolism - Klebsiella oxytoca KONIH1
KEGG pathway kok00052
Organism: Klebsiella oxytoca KONIH1 (Prokaryotes > Bacteria > Enterobacteria > Klebsiella)
The steps and any description are KEGG's general ones. This genome's genes are matched to them by orthology.
Class: Metabolism > Carbohydrate metabolism

## Galactose degradation, Leloir pathway, galactose => alpha-D-glucose-1P (module M00632, complete in this genome)
(1) D-Galactose <=> alpha-D-Galactose (R10619, EC 5.1.3.3). Catalysed by aldose 1-epimerase: galM (KONIH1_08790), KONIH1_21640.
(2) alpha-D-Galactose => alpha-D-Galactose 1-phosphate. ATP + alpha-D-Galactose <=> ADP + alpha-D-Galactose 1-phosphate (R01092, EC 2.7.1.6). Catalysed by galactokinase: KONIH1_08795.
(3) alpha-D-Galactose 1-phosphate + UDP-glucose <=> UDP-alpha-D-galactose + D-Glucose 1-phosphate. UDP-glucose + alpha-D-Galactose 1-phosphate <=> D-Glucose 1-phosphate + UDP-alpha-D-galactose (R00955, EC 2.7.7.12). Catalysed by UDPglucose--hexose-1-phosphate uridylyltransferase: KONIH1_08800.
(4) UDP-alpha-D-galactose <=> UDP-glucose. UDP-glucose <=> UDP-alpha-D-galactose (R00291, EC 5.1.3.2). Catalysed by UDP-glucose 4-epimerase: KONIH1_08805.

## Galactonate degradation, De Ley-Doudoroff pathway, galactonate => glycerate-3P (module M00552, complete in this genome)
(1) D-Galactonate => 2-Dehydro-3-deoxy-D-galactonate. D-Galactonate <=> 2-Dehydro-3-deoxy-D-galactonate + H2O (R03033, EC 4.2.1.6). Catalysed by galactonate dehydratase: KONIH1_29120.
(2) 2-Dehydro-3-deoxy-D-galactonate => 2-Dehydro-3-deoxy-6-phospho-D-galactonate. ATP + 2-Dehydro-3-deoxy-D-galactonate <=> ADP + 2-Dehydro-3-deoxy-6-phospho-D-galactonate (R03387, EC 2.7.1.58). Catalysed by 2-dehydro-3-deoxygalactonokinase: KONIH1_29130, KONIH1_03815.
(3) 2-Dehydro-3-deoxy-6-phospho-D-galactonate => D-Glyceraldehyde 3-phosphate. 2-Dehydro-3-deoxy-6-phospho-D-galactonate <=> Pyruvate + D-Glyceraldehyde 3-phosphate (R01064, EC 4.1.2.21). Catalysed by 2-dehydro-3-deoxyphosphogalactonate aldolase: KONIH1_29125, KONIH1_03820.
(4) D-Glyceraldehyde 3-phosphate => 3-Phospho-D-glyceroyl phosphate. D-Glyceraldehyde 3-phosphate + Orthophosphate + NAD+ <=> 3-Phospho-D-glyceroyl phosphate + NADH + H+ (R01061, EC 1.2.1.12). Catalysed by glyceraldehyde 3-phosphate dehydrogenase (phosphorylating): KONIH1_11780, KONIH1_13435, KONIH1_13610.
(5) 3-Phospho-D-glyceroyl phosphate => 3-Phospho-D-glycerate. ATP + 3-Phospho-D-glycerate <=> ADP + 3-Phospho-D-glyceroyl phosphate (R01512, EC 2.7.2.3). Catalysed by phosphoglycerate kinase: KONIH1_24920.

## Further reactions
UDP-alpha-D-galactose <=> UDP-alpha-D-galactofuranose (R00505, EC 5.4.99.9). Catalysed by UDP-galactopyranose mutase: KONIH1_19415.
D-Tagatose 6-phosphate <=> D-Tagatose 1,6-bisphosphate. D-Tagatose 6-phosphate + ATP <=> D-Tagatose 1,6-bisphosphate + ADP (R03236, EC 2.7.1.11). Catalysed by 6-phosphofructokinase 1: KONIH1_00660, KONIH1_00150; 6-phosphofructokinase 2: KONIH1_16985.
D-Tagatose 1,6-bisphosphate <=> Glycerone phosphate + D-Glyceraldehyde 3-phosphate (R01069, EC 4.1.2.40). Catalysed by tagatose 1,6-diphosphate aldolase GatY/KbaY: kbaY (KONIH1_26045); D-tagatose-1,6-bisphosphate aldolase subunit GatZ/KbaZ: KONIH1_26010.
D-Tagatose 6-phosphate <=> D-Tagatose 1,6-bisphosphate. CTP + D-Tagatose 6-phosphate <=> CDP + D-Tagatose 1,6-bisphosphate (R03237, EC 2.7.1.11). Catalysed by 6-phosphofructokinase 1: KONIH1_00660, KONIH1_00150; 6-phosphofructokinase 2: KONIH1_16985.
D-Tagatose 6-phosphate <=> D-Tagatose 1,6-bisphosphate. UTP + D-Tagatose 6-phosphate <=> UDP + D-Tagatose 1,6-bisphosphate (R03238, EC 2.7.1.11). Catalysed by 6-phosphofructokinase 1: KONIH1_00660, KONIH1_00150; 6-phosphofructokinase 2: KONIH1_16985.
D-Tagatose 6-phosphate <=> D-Tagatose 1,6-bisphosphate. ITP + D-Tagatose 6-phosphate <=> IDP + D-Tagatose 1,6-bisphosphate (R03239, EC 2.7.1.11). Catalysed by 6-phosphofructokinase 1: KONIH1_00660, KONIH1_00150; 6-phosphofructokinase 2: KONIH1_16985.
Galactitol => Galactitol 1-phosphate. Galactitol + Protein N(pi)-phospho-L-histidine <=> Galactitol 1-phosphate + Protein histidine (R05570, EC 2.7.1.200). Catalysed by galactitol PTS system EIIC component: gatC (KONIH1_15045).
Lactose => alpha-D-Glucose + D-Galactose. Lactose + H2O <=> alpha-D-Glucose + D-Galactose (R01678, EC 3.2.1.23). Catalysed by beta-galactosidase: lacZ (KONIH1_15470); evolved beta-galactosidase subunit alpha: ebgA (KONIH1_25775); evolved beta-galactosidase subunit beta: ebgC (KONIH1_25780).
alpha-D-Glucose <=> alpha-D-Glucose 6-phosphate. ATP + alpha-D-Glucose <=> ADP + alpha-D-Glucose 6-phosphate (R01786, EC 2.7.1.2). Catalysed by glucokinase: glk (KONIH1_20945).
Galactan => D-Galactose. Galactan + H2O <=> D-Galactose + Galactan (R01105, EC 3.2.1.23). Catalysed by beta-galactosidase: lacZ; beta-galactosidase: KONIH1_02695, KONIH1_06865.
alpha-D-Galactosyl-(1->3)-1D-myo-inositol <=> D-Galactose + myo-Inositol. alpha-D-Galactosyl-(1->3)-1D-myo-inositol + H2O <=> myo-Inositol + D-Galactose (R01194, EC 3.2.1.22). Catalysed by alpha-galactosidase: KONIH1_10535; alpha-galactosidase: KONIH1_00230.
Raffinose => Sucrose. Raffinose + H2O <=> D-Galactose + Sucrose (R01103, EC 3.2.1.22). Catalysed by alpha-galactosidase: KONIH1_10535; alpha-galactosidase: KONIH1_00230.
Sucrose => D-Glucose + D-Fructose. Sucrose + H2O <=> D-Fructose + D-Glucose (R00801, EC 3.2.1.20, 3.2.1.26). Catalysed by alpha-glucosidase: KONIH1_09260, KONIH1_06430; beta-fructofuranosidase: KONIH1_00330, KONIH1_07300, KONIH1_24205.
Raffinose => Melibiose. Raffinose + H2O <=> Melibiose + D-Fructose (R02410, EC 3.2.1.26). Catalysed by beta-fructofuranosidase: KONIH1_00330, KONIH1_07300, KONIH1_24205.
Melibiose => D-Galactose + D-Glucose. Melibiose + H2O <=> D-Galactose + D-Glucose (R01101, EC 3.2.1.22). Catalysed by alpha-galactosidase: KONIH1_10535; alpha-galactosidase: KONIH1_00230.
Stachyose => D-Galactose + Raffinose. Stachyose + H2O <=> Raffinose + D-Galactose (R03634, EC 3.2.1.22). Catalysed by alpha-galactosidase: KONIH1_10535; alpha-galactosidase: KONIH1_00230.
Stachyose => D-Gal alpha 1->6D-Gal alpha 1->6D-Glucose. Stachyose + H2O <=> D-Gal alpha 1->6D-Gal alpha 1->6D-Glucose + D-Fructose (R03635, EC 3.2.1.26). Catalysed by beta-fructofuranosidase: KONIH1_00330, KONIH1_07300, KONIH1_24205.
D-Gal alpha 1->6D-Gal alpha 1->6D-Glucose => Melibiose + D-Galactose. D-Gal alpha 1->6D-Gal alpha 1->6D-Glucose + H2O <=> D-Galactose + Melibiose (R05549, EC 3.2.1.22). Catalysed by alpha-galactosidase: KONIH1_10535; alpha-galactosidase: KONIH1_00230.
D-Glucose 1-phosphate <=> UDP-glucose. UTP + D-Glucose 1-phosphate <=> Diphosphate + UDP-glucose (R00289, EC 2.7.7.9). Catalysed by UTP--glucose-1-phosphate uridylyltransferase: KONIH1_17080, KONIH1_19530.
D-Glucose 1-phosphate <=> alpha-D-Glucose 6-phosphate (R00959, EC 5.4.2.2). Catalysed by phosphoglucomutase: KONIH1_08405.
3-beta-D-Galactosyl-sn-glycerol <=> Glycerol + D-Galactose. 3-beta-D-Galactosyl-sn-glycerol + H2O <=> D-Galactose + Glycerol (R01104, EC 3.2.1.22). Catalysed by alpha-galactosidase: KONIH1_10535; alpha-galactosidase: KONIH1_00230.
Epimelibiose <=> D-Mannose + D-Galactose. Epimelibiose + H2O <=> D-Mannose + D-Galactose (R01329, EC 3.2.1.22). Catalysed by alpha-galactosidase: KONIH1_10535; alpha-galactosidase: KONIH1_00230.
Melibiitol <=> D-Sorbitol + D-Galactose. Melibiitol + H2O <=> D-Sorbitol + D-Galactose (R02926, EC 3.2.1.22). Catalysed by alpha-galactosidase: KONIH1_10535; alpha-galactosidase: KONIH1_00230.
N-Acetyl-D-galactosamine => N-Acetyl-D-galactosamine 6-phosphate. N-Acetyl-D-galactosamine + Protein N(pi)-phospho-L-histidine <=> N-Acetyl-D-galactosamine 6-phosphate + Protein histidine (R08366, EC 2.7.1.-). Catalysed by N-acetylgalactosamine PTS system EIIA component: KONIH1_26030; N-acetylgalactosamine PTS system EIIB component: KONIH1_26015; N-acetylgalactosamine PTS system EIIC component: KONIH1_26020; N-acetylgalactosamine PTS system EIID component: KONIH1_26025.
N-Acetyl-D-galactosamine 6-phosphate => D-Galactosamine 6-phosphate. N-Acetyl-D-galactosamine 6-phosphate + H2O <=> D-Galactosamine 6-phosphate + Acetate (R05168, EC 3.5.1.-). Catalysed by N-acetylgalactosamine-6-phosphate deacetylase: KONIH1_26035.
D-Galactosamine 6-phosphate => D-Tagatose 6-phosphate. D-Galactosamine 6-phosphate + H2O <=> D-Tagatose 6-phosphate + Ammonia (R08365, EC 3.5.99.-). Catalysed by D-galactosamine 6-phosphate deaminase/isomerase: KONIH1_26040.
D-Galactosamine => D-Galactosamine 6-phosphate. D-Galactosamine + Protein N(pi)-phospho-L-histidine <=> D-Galactosamine 6-phosphate + Protein histidine (R08367, EC 2.7.1.-). Catalysed by N-acetylgalactosamine PTS system EIIA component: KONIH1_26030.

## Modules complete in this genome
Galactonate degradation, De Ley-Doudoroff pathway, galactonate => glycerate-3P (M00552)
Galactose degradation, Leloir pathway, galactose => alpha-D-glucose-1P (M00632)
UDP-Gal biosynthesis, Gal => UDP-Gal (M00554)
UDP-Galf biosynthesis, UDP-Glc => UDP-Galf (M01004)
